# Phytohormone action > strigolactone

Organism: Lotus japonicus
Source: MapMan bin assignment (MapMan store resource 543)

Phytohormone action > strigolactone > biosynthesis (6):
lotjagi1g1v0367800, lotjagi1g1v0405500, lotjagi1g1v0599900, lotjagi1g1v0714900, lotjagi5g1v0044200, lotjagi6g1v0247900

Phytohormone action > strigolactone > perception and signal transduction (9):
lotjagi5g1v0103200, lotjagi2g1v0344900, lotjagi1g1v0119900, lotjagi5g1v0255200, lotjagi6g1v0075900, lotjagi6g1v0234400, lotjagi4g1v0295300, lotjagi6g1v0131200, lotjagi2g1v0212400

Identifier: 11.9
Parent bin: Phytohormone action
Child terms with annotated genes: Phytohormone action > strigolactone > biosynthesis (6); Phytohormone action > strigolactone > perception and signal transduction (9)
